# Cytoskeleton organisation > nuclear dynamics > nuclear envelope to cytoskeleton bridging

Organism: Hordeum vulgare
Source: MapMan bin assignment (PLAZA 5.0)

Cytoskeleton organisation > nuclear dynamics > nuclear envelope to cytoskeleton bridging > actin cytoskeleton connecting factor (SINE) (2):
Horvu_MOREX_5H01G024900, Horvu_MOREX_6H01G189200

Identifier: 20.4.1
Parent bin: Cytoskeleton organisation > nuclear dynamics
Child terms with annotated genes: Cytoskeleton organisation > nuclear dynamics > nuclear envelope to cytoskeleton bridging > actin cytoskeleton connecting factor (SINE) (2)
